ENSOARG00020036433
Organism: Ovis aries

Ligands in cell-cell communication lists:
1. ENSOARG00020036433: listed by ConnectomeDB2025; inferred from the human pair; PMID 25171406